Trehalose biosynthesis in Mycobacterium heidelbergense

Class: Glycan biosynthesis. Proteins placed by automatic annotation (unreviewed entries).

Member: trehalose-phosphatase (EC 3.1.3.12). Genes: BST25_22225 (A0A1X0D8R8)
  alpha,alpha-trehalose 6-phosphate + H2O = alpha,alpha-trehalose + phosphate [RHEA:23420]
Other members. Genes: BST25_15030 (A0A1X0DJA1)
